Carbon fixation pathways in prokaryotes - Cyclobacterium amurskyense
KEGG pathway camu00720
Organism: Cyclobacterium amurskyense (Prokaryotes > Bacteria > Bacteroidota > Cyclobacterium)
Derived from the reference map by orthology, which does not show that the pathway is active here.
Only part of this genome's gene assignments is listed here.
Class: Metabolism > Energy metabolism

[Reductive citrate cycle (Arnon-Buchanan cycle) (module M00173, partly present)]
(1) Acetyl-CoA => Pyruvate. 2 Reduced ferredoxin + Acetyl-CoA + CO2 + 2 H+ <=> 2 Oxidized ferredoxin + Pyruvate + CoA (R01196, EC 1.2.7.11). Catalysed by 2-oxoglutarate/2-oxoacid ferredoxin oxidoreductase subunit alpha: CA2015_0080; 2-oxoglutarate/2-oxoacid ferredoxin oxidoreductase subunit beta: CA2015_0081.
(2) Pyruvate => Phosphoenolpyruvate. Reaction R00199 or R00206.
(3) Phosphoenolpyruvate => Oxaloacetate. Orthophosphate + Oxaloacetate <=> H2O + Phosphoenolpyruvate + CO2 (R00345, EC 4.1.1.31). Catalysed by phosphoenolpyruvate carboxylase: CA2015_2804.
(4) Oxaloacetate => (S)-Malate. (S)-Malate + NAD+ <=> Oxaloacetate + NADH + H+ (R00342, EC 1.1.1.37). Catalysed by malate dehydrogenase: CA2015_2326.
(5) (S)-Malate <=> Fumarate. (S)-Malate <=> Fumarate + H2O (R01082, EC 4.2.1.2). Catalysed by fumarate hydratase, class II: CA2015_0938.
(6) Fumarate <=> Succinate. Quinone + Succinate <=> Hydroquinone + Fumarate (R02164, EC 1.3.5.1). Catalysed by succinate dehydrogenase flavoprotein subunit: CA2015_0806, CA2015_2640; succinate dehydrogenase iron-sulfur subunit: CA2015_0805, CA2015_2639; succinate dehydrogenase cytochrome b subunit: CA2015_0807.
(7) Succinate => Succinyl-CoA. ATP + Succinate + CoA <=> ADP + Orthophosphate + Succinyl-CoA (R00405, EC 6.2.1.5). Catalysed by succinyl-CoA synthetase alpha subunit: CA2015_0012; succinyl-CoA synthetase beta subunit: CA2015_4459.
(8) Succinyl-CoA => 2-Oxoglutarate. 2 Reduced ferredoxin + Succinyl-CoA + CO2 + 2 H+ <=> 2 Oxidized ferredoxin + 2-Oxoglutarate + CoA (R01197, EC 1.2.7.11, 1.2.7.3). Catalysed by 2-oxoglutarate/2-oxoacid ferredoxin oxidoreductase subunit alpha: CA2015_0080; 2-oxoglutarate/2-oxoacid ferredoxin oxidoreductase subunit beta: CA2015_0081.
(9) 2-Oxoglutarate => Isocitrate. Isocitrate + NADP+ <=> 2-Oxoglutarate + CO2 + NADPH + H+ (R00267, EC 1.1.1.42). Catalysed by isocitrate dehydrogenase: CA2015_0371, CA2015_1794.
(10) Isocitrate => cis-Aconitate. Isocitrate <=> cis-Aconitate + H2O (R01900, EC 4.2.1.3). Catalysed by aconitate hydratase: CA2015_0100, CA2015_0238.
(11) cis-Aconitate => Citrate. Citrate <=> cis-Aconitate + H2O (R01325, EC 4.2.1.3). Catalysed by aconitate hydratase: CA2015_0100, CA2015_0238.
(12) Citrate => (3S)-Citryl-CoA. Reaction R01322.
(13) (3S)-Citryl-CoA => Oxaloacetate + Acetyl-CoA. Reaction R00354.

[Further reactions]
  Acetyl-CoA => Malonyl-CoA. ATP + Acetyl-CoA + HCO3- <=> ADP + Orthophosphate + Malonyl-CoA (R00742, EC 6.4.1.2). Catalysed by acetyl-CoA carboxylase biotin carboxyl carrier protein: CA2015_0890.
  Acetoacetyl-CoA => Acetyl-CoA. 2 Acetyl-CoA <=> CoA + Acetoacetyl-CoA (R00238, EC 2.3.1.9). Catalysed by acetyl-CoA C-acetyltransferase: CA2015_2616.
